Organism: Brevundimonas viscosa. Proteins placed by automatic annotation (unreviewed entries).

Sub-pathway: D-alanine from L-alanine
Step 1 of 1: alanine racemase (EC 5.1.1.1). Genes: SAMN05192570_1314 (A0A1I6PVF3)
  L-alanine = D-alanine [RHEA:20249]

Pathway: D-alanine biosynthesis (amino-acid biosynthesis) in Brevundimonas viscosa.
